5-phospho-alpha-D-ribose 1-diphosphate biosynthesis in Paraburkholderia phytofirmans PsJN

Class: Metabolic intermediate biosynthesis. Proteins placed by automatic annotation (unreviewed entries).

Sub-pathway: 5-phospho-alpha-D-ribose 1-diphosphate from D-ribose 5-phosphate (route I)
Step 1 of 1: ribose-phosphate diphosphokinase (EC 2.7.6.1). Genes: prs (Bphyt_0585, B2SXG5)
  D-ribose 5-phosphate + ATP = 5-phospho-alpha-D-ribose 1-diphosphate + AMP + H(+) [RHEA:15609]

Sub-pathway: 5-phospho-alpha-D-ribose 1-diphosphate from D-ribose 5-phosphate (route II)
Step 3 of 3: ribose 1,5-bisphosphate phosphokinase (EC 2.7.4.23). Genes: phnN (Bphyt_5937, B2TFG0)
  alpha-D-ribose 1,5-bisphosphate + ATP = 5-phospho-alpha-D-ribose 1-diphosphate + ADP [RHEA:20109]
